Transport in Kytococcus schroeteri
Subsystem of 138300.6 (emmamglass/ProbioticsAndWomensHealth), a genome-scale metabolic model of Kytococcus schroeteri. It holds 42 reactions.
The model file names no subsystems; reactions are grouped by the subsystem or pathway that their identifiers have in BiGG, VMH, KEGG or MetaCyc, so a group may be only a fragment of its pathway.

- H2O [extracellular] + Mg [extracellular] + ATP [cytosol] => ADP [cytosol] + Phosphate [cytosol] + H+ [cytosol] + Mg [cytosol]. Mg2+-Importing Atpase (EC 3.6.3.2, 7.2.2.m), no gene assigned.
- L-Tryptophan [extracellular] <=> L-Tryptophan [cytosol]. tryptophan uptake, no gene assigned.
- L-Asparagine [extracellular] + H2O [extracellular] + ATP [cytosol] => ADP [cytosol] + Phosphate [cytosol] + H+ [cytosol] + L-Asparagine [cytosol]. L-asparagine transport via ABC system (periplasm) (EC 3.6.3.21), no gene assigned.
- Riboflavin [extracellular] <=> Riboflavin [cytosol]. Riboflavin permease, no gene assigned.
- Mn2+ [extracellular] + H2O [extracellular] + ATP [cytosol] <=> Mn2+ [cytosol] + ADP [cytosol] + Phosphate [cytosol] + H+ [cytosol]. Abc-Type Manganese Permease Complex (EC 3.6.3.35, 3.A.1.15.-, 7.2.2.c), no gene assigned.
- Folate [extracellular] <=> Folate [cytosol]. Folate Transport (Plasma Membrane), no gene assigned.
- PAN [extracellular] <=> PAN [cytosol]. Pantothenate transport via diffusion (extracellular to periplasm), no gene assigned.
- L-Proline [extracellular] + H2O [extracellular] + ATP [cytosol] => ADP [cytosol] + Phosphate [cytosol] + H+ [cytosol] + L-Proline [cytosol]. Nonpolar-Amino-Acid-Transporting Atpase (EC 3.6.3.22), no gene assigned.
- L-Tyrosine [extracellular] <=> L-Tyrosine [cytosol]. L-tyrosine transport via diffusion (extracellular to periplasm), no gene assigned.
- Oxaloacetate [extracellular] + H+ [extracellular] + 2 Na+ [extracellular] <=> CO2 [cytosol] + Pyruvate [cytosol] + 2 Na+ [cytosol]. Oxaloacetate Decarboxylase (na pump), no gene assigned.
- methymenaquinol 7 [extracellular] + Tetrathionate [extracellular] <=> methylmenaquinone 7 [cytosol] + 2 H2S2O3 [cytosol]. Tetrathionate Reductase, no gene assigned.
- Sulfite [extracellular] + 3 methymenaquinol 7 [extracellular] <=> 3 H2O [cytosol] + H2S [cytosol] + 3 methylmenaquinone 7 [cytosol]. Sulfite Reductase (methylmenaquinone), no gene assigned.
- 2 L-Methionine [extracellular] + 2 H+ [extracellular] <=> 2 L-Methionine [cytosol] + 2 H+ [cytosol]. Cotransport of L-methionine and H+, no gene assigned.
- BIOT [extracellular] + H2O [extracellular] + ATP [cytosol] => ADP [cytosol] + Phosphate [cytosol] + H+ [cytosol] + BIOT [cytosol]. Biotin ABC transporter, no gene assigned.
- 2 Cl- [extracellular] + H+ [extracellular] <=> H+ [cytosol] + 2 Cl- [cytosol]. Chloride/Proton Antiport, no gene assigned.
- Ca2+ [extracellular] + H2O [extracellular] + ATP [cytosol] <=> ADP [cytosol] + Phosphate [cytosol] + Ca2+ [cytosol] + H+ [cytosol]. calcium efflux  via ABC system (EC 3.6.3.-, 3.6.3.8, 7.2.2.h), no gene assigned.
- Pyridoxol [extracellular] <=> Pyridoxol [cytosol]. Vitamin B6 Transport (Plasma Membrane), no gene assigned.
- Co2+ [extracellular] + H2O [extracellular] + ATP [cytosol] <=> ADP [cytosol] + Phosphate [cytosol] + H+ [cytosol] + Co2+ [cytosol]. Rxnbwi-115367.Ce, no gene assigned.
- 3 Phosphate [extracellular] + 3 ADP [cytosol] + 14 H+ [extracellular] <=> 3 H2O [cytosol] + 3 ATP [cytosol] + 11 H+ [cytosol]. Light_rxn_2, no gene assigned.
- Citrate [extracellular] + Oxaloacetate [extracellular] + H+ [extracellular] <=> Oxaloacetate [cytosol] + H+ [cytosol] + Citrate [cytosol]. JM_Cre_733, no gene assigned.
- 2 L-Phenylalanine [extracellular] + 2 H+ [extracellular] <=> 2 L-Phenylalanine [cytosol] + 2 H+ [cytosol]. Cotransport of L-phenylalanine and H+, no gene assigned.
- Thiamin [extracellular] + H2O [extracellular] + ATP [cytosol] => ADP [cytosol] + Phosphate [cytosol] + H+ [cytosol] + Thiamin [cytosol]. Thiamine Transport Via Abc System (EC 7.6.2.p), no gene assigned.
- 2 L-Leucine [extracellular] + 2 H+ [extracellular] <=> 2 H+ [cytosol] + 2 L-Leucine [cytosol]. Cotransport of L-leucine and H+, no gene assigned.
- Deoxycytidine [extracellular] <=> Deoxycytidine [cytosol]. deoxycytidine transport via diffusion (extracellular to periplasm), no gene assigned.
- Phosphoenolpyruvate [cytosol] + D-Fructose [extracellular] => Pyruvate [cytosol] + D-fructose-6-phosphate [cytosol]. Fructose transport via PEP:Pyr PTS (f6p generating) (periplasm), no gene assigned.
- Citrulline [extracellular] <=> Citrulline [cytosol]. TRANS-RXN-227.cm, no gene assigned.
- Thyminose [extracellular] + H2O [extracellular] + ATP [cytosol] => ADP [cytosol] + Phosphate [cytosol] + H+ [cytosol] + Thyminose [cytosol]. Monosaccharide-Transporting Atpase (EC 3.6.3.17), no gene assigned.
- Adenosine [extracellular] <=> Adenosine [cytosol]. adenosine transport via diffusion (extracellular to periplasm), no gene assigned.
- H+ [extracellular] + Sulfite [extracellular] <=> H+ [cytosol] + Sulfite [cytosol]. sulfate transport exchange via proton symport, no gene assigned.
- 2 NADPH [cytosol] + O2 [cytosol] + 14 H+ [cytosol] => 2 H2O [extracellular] + 2 NADP [cytosol] + 12 H+ [extracellular]. Light_rxn_1, no gene assigned.
- L-Valine [extracellular] <=> L-Valine [cytosol]. Trans-Rxnbwi-115362.Ce.Maizeexp.Val_Val, no gene assigned.
- 2 H+ [extracellular] + 2 L-Cysteine [extracellular] <=> 2 H+ [cytosol] + 2 L-Cysteine [cytosol]. Cotransport of L-cysteine and H+, no gene assigned.
- D-Glucose [extracellular] <=> D-Glucose [cytosol]. glucose transport via diffusion (extracellular to periplasm), no gene assigned.
- 2 L-Serine [extracellular] + 2 H+ [extracellular] <=> 2 L-Serine [cytosol] + 2 H+ [cytosol]. Cotransport of L-serine and H+, no gene assigned.
- 2 H+ [extracellular] + 2 L-Histidine [extracellular] <=> 2 H+ [cytosol] + 2 L-Histidine [cytosol]. Cotransport of L-histidine and H+, no gene assigned.
- 2 L-Alanine [extracellular] + 2 H+ [extracellular] <=> 2 L-Alanine [cytosol] + 2 H+ [cytosol]. Cotransport of L-alanine and H+, no gene assigned.
- H+ [extracellular] + L-Threonine [extracellular] <=> H+ [cytosol] + L-Threonine [cytosol]. Trans-Rxnbwi-115637.Ce.Maizeexp.Thr_Thr, no gene assigned.
- 2 Glycine [extracellular] + 2 H+ [extracellular] <=> 2 Glycine [cytosol] + 2 H+ [cytosol]. Cotransport of L-glycine and H+, no gene assigned.
- L-Lysine [extracellular] + H+ [extracellular] <=> L-Lysine [cytosol] + H+ [cytosol]. L-Lysine Transport Out Via Proton Antiport Reversible, no gene assigned.
- L-Glutamate [extracellular] + L-Aspartate [extracellular] <=> L-Glutamate [cytosol] + L-Aspartate [cytosol]. aspartate-glutamate peroxisomal shuttle, no gene assigned.
- L-Arginine [extracellular] + L-Glutamine [extracellular] <=> L-Arginine [cytosol] + L-Glutamine [cytosol]. sodium independent glutamine/arginine exchange, no gene assigned.
- L-Isoleucine [extracellular] <=> L-Isoleucine [cytosol]. L-isoleucine transport via diffusion (extracellular to periplasm), no gene assigned.